Polyamine metabolism > spermidine biosynthesis > thermospermine synthase
Oryza brachyantha, MapMan bin assignment (PLAZA 5.0)

Identifier: 8.2.4
Parent bin: Polyamine metabolism > spermidine biosynthesis

Genes assigned to this bin (1):
- LOC102706354 (thermospermine synthase ACAULIS5)
